UDP-alpha-D-glucuronate biosynthesis in Haladaptatus litoreus

Class: Nucleotide-sugar biosynthesis. Proteins placed by automatic annotation (unreviewed entries).

Sub-pathway: UDP-alpha-D-glucuronate from UDP-alpha-D-glucose
Step 1 of 1: UDP-glucose 6-dehydrogenase (EC 1.1.1.22). Genes: SAMN05421858_3501 (A0A1N7DC73)
  UDP-alpha-D-glucose + 2 NAD(+) + H2O = UDP-alpha-D-glucuronate + 2 NADH + 3 H(+) [RHEA:23596]
